Organism: Herbiconiux ginsengi. Proteins placed by automatic annotation (unreviewed entries).

Sub-pathway: L-histidine from 5-phospho-alpha-D-ribose 1-diphosphate
Step 1 of 9: ATP phosphoribosyltransferase (EC 2.4.2.17). Genes: hisG (SAMN05216554_2088, A0A1H3PTM4)
  1-(5-phospho-beta-D-ribosyl)-ATP + diphosphate = 5-phospho-alpha-D-ribose 1-diphosphate + ATP [RHEA:18473]
Step 2 of 9: phosphoribosyl-ATP diphosphatase (EC 3.6.1.31). Genes: hisE (SAMN05216554_2087, A0A1H3PV48)
  1-(5-phospho-beta-D-ribosyl)-ATP + H2O = 1-(5-phospho-beta-D-ribosyl)-5'-AMP + diphosphate + H(+) [RHEA:22828]
Step 3 of 9: phosphoribosyl-AMP cyclohydrolase (EC 3.5.4.19); phosphoribosyl-ATP diphosphatase (EC 3.6.1.31). Genes: hisI (SAMN05216554_2090, A0A1H3PTL8)
  1-(5-phospho-beta-D-ribosyl)-5'-AMP + H2O = 1-(5-phospho-beta-D-ribosyl)-5-[(5-phospho-beta-D-ribosylamino)methylideneamino]imidazole-4-carboxamide [RHEA:20049]
  1-(5-phospho-beta-D-ribosyl)-ATP + H2O = 1-(5-phospho-beta-D-ribosyl)-5'-AMP + diphosphate + H(+) [RHEA:22828]
Step 4 of 9: 1-(5-phosphoribosyl)-5-[(5-phosphoribosylamino)methylideneamino]imidazole-4-carboxamide isomerase (EC 5.3.1.16). Genes: hisA (SAMN05216554_3929, A0A1H3T320)
  1-(5-phospho-beta-D-ribosyl)-5-[(5-phospho-beta-D-ribosylamino)methylideneamino]imidazole-4-carboxamide = 5-[(5-phospho-1-deoxy-D-ribulos-1-ylimino)methylamino]-1-(5-phospho-beta-D-ribosyl)imidazole-4-carboxamide [RHEA:15469]
Step 5 of 9: imidazole glycerol-phosphate synthase (EC 4.3.2.10). Genes: hisF (SAMN05216554_2089, A0A1H3PV81)
  5-[(5-phospho-1-deoxy-D-ribulos-1-ylimino)methylamino]-1-(5-phospho-beta-D-ribosyl)imidazole-4-carboxamide + L-glutamine = D-erythro-1-(imidazol-4-yl)glycerol 3-phosphate + 5-amino-1-(5-phospho-beta-D-ribosyl)imidazole-4-carboxamide + L-glutamate + H(+) [RHEA:24793]
Step 5 of 9: imidazole glycerol-phosphate synthase (EC 4.3.2.10); glutaminase (EC 3.5.1.2). Genes: hisH (SAMN05216554_3928, A0A1H3T3B3)
  5-[(5-phospho-1-deoxy-D-ribulos-1-ylimino)methylamino]-1-(5-phospho-beta-D-ribosyl)imidazole-4-carboxamide + L-glutamine = D-erythro-1-(imidazol-4-yl)glycerol 3-phosphate + 5-amino-1-(5-phospho-beta-D-ribosyl)imidazole-4-carboxamide + L-glutamate + H(+) [RHEA:24793]
  L-glutamine + H2O = L-glutamate + NH4(+) [RHEA:15889]
Step 6 of 9: imidazoleglycerol-phosphate dehydratase (EC 4.2.1.19). Genes: hisB (SAMN05216554_3927, A0A1H3T2B2)
  D-erythro-1-(imidazol-4-yl)glycerol 3-phosphate = 3-(imidazol-4-yl)-2-oxopropyl phosphate + H2O [RHEA:11040]
Step 7 of 9: histidinol-phosphate transaminase (EC 2.6.1.9). Genes: hisC (SAMN05216554_3926, A0A1H3T295)
  L-histidinol phosphate + 2-oxoglutarate = 3-(imidazol-4-yl)-2-oxopropyl phosphate + L-glutamate [RHEA:23744]
Step 9 of 9: histidinol dehydrogenase (EC 1.1.1.23). Genes: hisD (SAMN05216554_1846, A0A1H3PE45)
  L-histidinol + 2 NAD(+) + H2O = L-histidine + 2 NADH + 3 H(+) [RHEA:20641]

Pathway: L-histidine biosynthesis (amino-acid biosynthesis) in Herbiconiux ginsengi.
